augustus_masked-scaffold4288-abinit-gene-0.12 targets
Eragrostis tef, PlantRegMap

Method: promoter scan with the factor's binding motif, no further support

Genes with the motif in their promoter (328):
maker-scaffold8032-snap-gene-0.20, snap_masked-scaffold4531-abinit-gene-0.18, maker-scaffold171-snap-gene-1.69, maker-scaffold1231-augustus-gene-0.32, maker-scaffold4382-snap-gene-0.41, maker-scaffold11899-snap-gene-0.33, maker-scaffold589-augustus-gene-1.17, maker-scaffold3316-snap-gene-0.42, maker-scaffold3360-snap-gene-0.24, augustus_masked-scaffold4451-abinit-gene-1.2, maker-scaffold5306-augustus-gene-2.48, augustus_masked-C8405583-abinit-gene-0.0, snap_masked-scaffold25-abinit-gene-1.13, augustus_masked-scaffold2046-abinit-gene-0.3, augustus_masked-scaffold1906-abinit-gene-3.4, maker-scaffold1822-augustus-gene-1.38, maker-scaffold12359-augustus-gene-0.7, maker-scaffold7208-augustus-gene-0.26, augustus_masked-scaffold3123-abinit-gene-1.7, augustus_masked-scaffold6345-abinit-gene-1.4, maker-scaffold3255-augustus-gene-0.35, maker-scaffold591-snap-gene-0.36, maker-scaffold4793-augustus-gene-0.19, maker-scaffold30-snap-gene-0.30, maker-scaffold14575-snap-gene-0.0,
maker-scaffold3667-augustus-gene-0.12, maker-scaffold7411-snap-gene-0.26, maker-scaffold7809-augustus-gene-0.23, maker-scaffold4203-augustus-gene-1.35, maker-scaffold1363-snap-gene-0.48, maker-scaffold587-snap-gene-1.58, maker-scaffold3004-augustus-gene-1.23, maker-scaffold2906-snap-gene-0.44, augustus_masked-scaffold5121-abinit-gene-0.0, maker-scaffold7527-snap-gene-0.27, maker-scaffold7198-snap-gene-0.11, maker-scaffold1291-snap-gene-0.33, maker-scaffold2497-augustus-gene-1.41, maker-scaffold4675-snap-gene-0.22, maker-scaffold620-augustus-gene-1.14, snap_masked-scaffold3665-abinit-gene-0.11, maker-scaffold1071-augustus-gene-1.20, maker-scaffold171-snap-gene-0.28, maker-scaffold9276-snap-gene-0.39, augustus_masked-scaffold1425-abinit-gene-0.2, maker-scaffold1300-snap-gene-2.44, maker-scaffold553-augustus-gene-5.25, snap_masked-scaffold624-abinit-gene-1.23, maker-scaffold3748-augustus-gene-0.7, maker-scaffold2500-snap-gene-0.38,
maker-scaffold3120-augustus-gene-0.27, snap_masked-scaffold515-abinit-gene-0.28, maker-scaffold5436-snap-gene-0.37, maker-scaffold982-snap-gene-0.45, maker-scaffold8-augustus-gene-0.45, snap_masked-scaffold722-abinit-gene-2.26, maker-scaffold4420-augustus-gene-0.26, maker-scaffold7232-snap-gene-0.28, maker-scaffold2281-augustus-gene-0.31, maker-scaffold3597-snap-gene-0.37, maker-scaffold7938-snap-gene-0.33, maker-scaffold269-augustus-gene-3.7, maker-scaffold10575-augustus-gene-0.6, maker-scaffold2617-augustus-gene-0.55, maker-scaffold6535-snap-gene-0.26, maker-scaffold5089-augustus-gene-0.32, maker-scaffold10922-augustus-gene-0.9, maker-scaffold5807-snap-gene-0.40, maker-scaffold1383-augustus-gene-0.27, maker-scaffold3350-augustus-gene-0.31, augustus_masked-scaffold3634-abinit-gene-0.15, augustus_masked-scaffold3706-abinit-gene-0.9, maker-scaffold1278-augustus-gene-0.38, augustus_masked-scaffold7963-abinit-gene-0.2, maker-scaffold5884-snap-gene-1.43,
maker-scaffold2368-snap-gene-1.50, maker-scaffold333-snap-gene-0.30, augustus_masked-scaffold8279-abinit-gene-0.11, maker-scaffold2724-snap-gene-0.54, snap_masked-scaffold8977-abinit-gene-0.7, snap_masked-scaffold13597-abinit-gene-0.3, maker-scaffold6292-snap-gene-0.30, maker-scaffold4198-snap-gene-0.11, maker-scaffold2566-augustus-gene-0.39, maker-scaffold5275-snap-gene-0.37, maker-scaffold7842-snap-gene-1.45, snap_masked-scaffold8512-abinit-gene-0.4, maker-scaffold6631-augustus-gene-0.31, maker-scaffold2024-snap-gene-0.22, maker-scaffold51-snap-gene-1.60, maker-scaffold10287-augustus-gene-0.37, augustus_masked-scaffold10605-abinit-gene-0.7, maker-scaffold6631-augustus-gene-0.30, maker-scaffold442-snap-gene-0.54, maker-scaffold5889-augustus-gene-0.30, maker-scaffold2074-snap-gene-0.33, snap_masked-scaffold3392-abinit-gene-0.27, snap_masked-scaffold4359-abinit-gene-2.15, maker-scaffold1138-snap-gene-0.37, snap_masked-scaffold2938-abinit-gene-1.34,
maker-scaffold747-augustus-gene-0.35, maker-scaffold4428-snap-gene-1.36, maker-scaffold3013-augustus-gene-0.5, maker-scaffold1907-augustus-gene-0.2, maker-scaffold2857-snap-gene-0.32, maker-scaffold2557-augustus-gene-0.24, maker-scaffold1832-augustus-gene-1.36, maker-scaffold142-snap-gene-0.27, snap_masked-scaffold1020-abinit-gene-0.28, snap_masked-scaffold7587-abinit-gene-0.12, maker-scaffold4866-snap-gene-0.30, snap_masked-scaffold3445-abinit-gene-0.9, maker-scaffold1477-augustus-gene-1.35, snap_masked-scaffold6059-abinit-gene-0.10, maker-scaffold2394-augustus-gene-2.7, maker-scaffold1477-augustus-gene-1.36, maker-scaffold979-augustus-gene-0.43, maker-scaffold4316-augustus-gene-1.42, maker-scaffold2042-augustus-gene-0.39, maker-scaffold8942-augustus-gene-0.14, maker-scaffold2544-snap-gene-0.19, maker-scaffold5186-augustus-gene-0.24, maker-scaffold1483-augustus-gene-1.29, maker-scaffold6836-augustus-gene-0.34, maker-scaffold8112-snap-gene-0.28,
maker-scaffold5427-snap-gene-0.10, snap_masked-scaffold17871-abinit-gene-0.0, maker-scaffold5913-augustus-gene-2.36, maker-scaffold11011-snap-gene-0.47, maker-scaffold5020-augustus-gene-0.27, snap_masked-scaffold8372-abinit-gene-0.15, snap_masked-scaffold7158-abinit-gene-0.23, maker-scaffold8204-augustus-gene-0.23, maker-scaffold4647-snap-gene-1.43, snap_masked-scaffold4531-abinit-gene-0.12, maker-scaffold55-snap-gene-2.32, maker-scaffold552-snap-gene-1.34, maker-scaffold1795-snap-gene-2.45, maker-scaffold3004-augustus-gene-1.27, maker-scaffold10865-snap-gene-0.59, maker-scaffold372-snap-gene-2.41, augustus_masked-scaffold3548-abinit-gene-2.2, maker-scaffold826-augustus-gene-0.31, augustus_masked-scaffold10879-abinit-gene-0.3, maker-scaffold8089-snap-gene-0.54, augustus_masked-scaffold2028-abinit-gene-2.2, maker-scaffold3330-augustus-gene-1.30, maker-scaffold3706-augustus-gene-0.29, maker-scaffold2168-snap-gene-0.56, maker-scaffold14130-augustus-gene-0.2,
maker-scaffold231-augustus-gene-0.32, maker-scaffold11899-augustus-gene-0.23, maker-scaffold1896-augustus-gene-1.19, maker-scaffold9786-augustus-gene-0.30, maker-scaffold12490-snap-gene-0.38, maker-scaffold1304-augustus-gene-1.49, maker-scaffold396-augustus-gene-1.33, maker-scaffold5350-snap-gene-0.54, maker-scaffold9110-snap-gene-0.29, maker-scaffold1027-augustus-gene-1.34, maker-scaffold3590-augustus-gene-1.28, maker-scaffold7069-snap-gene-0.31, maker-scaffold9442-augustus-gene-0.35, maker-scaffold3639-snap-gene-0.37, maker-scaffold5311-snap-gene-0.37, maker-scaffold4278-augustus-gene-1.51, maker-scaffold3581-snap-gene-0.24, maker-scaffold7921-augustus-gene-1.46, maker-scaffold630-augustus-gene-2.34, maker-scaffold3855-snap-gene-0.19, maker-scaffold441-augustus-gene-2.32, maker-scaffold2865-augustus-gene-1.40, maker-scaffold2088-augustus-gene-0.26, maker-scaffold5816-augustus-gene-0.34, maker-scaffold11672-snap-gene-0.4,
maker-scaffold194-augustus-gene-0.35, augustus_masked-scaffold390-abinit-gene-1.1, maker-scaffold3306-augustus-gene-1.43, maker-scaffold3412-augustus-gene-0.25, maker-scaffold699-augustus-gene-1.37, maker-scaffold2088-augustus-gene-0.28, maker-scaffold2400-augustus-gene-2.32, augustus_masked-scaffold1701-abinit-gene-3.1, maker-scaffold495-augustus-gene-0.33, maker-scaffold816-snap-gene-0.38, maker-scaffold404-augustus-gene-0.46, maker-scaffold372-augustus-gene-0.29, maker-scaffold6324-snap-gene-0.17, maker-scaffold3533-snap-gene-0.3, augustus_masked-scaffold2452-abinit-gene-1.2, maker-scaffold446-augustus-gene-1.16, snap_masked-scaffold8803-abinit-gene-0.0, maker-scaffold2914-augustus-gene-2.24, maker-scaffold4023-snap-gene-0.46, augustus_masked-scaffold77-abinit-gene-0.3, maker-scaffold1577-snap-gene-1.45, maker-scaffold3123-augustus-gene-1.28, snap_masked-scaffold11867-abinit-gene-0.7, augustus_masked-scaffold6512-abinit-gene-0.0, maker-scaffold2264-snap-gene-0.53,
maker-scaffold3183-augustus-gene-0.44, maker-scaffold4393-snap-gene-0.26, augustus_masked-scaffold1290-abinit-gene-1.9, augustus_masked-scaffold1360-abinit-gene-0.0, maker-scaffold6702-snap-gene-0.20, maker-scaffold2910-snap-gene-3.36, maker-scaffold5028-snap-gene-0.20, augustus_masked-scaffold5202-abinit-gene-0.0, maker-scaffold13177-augustus-gene-0.37, maker-scaffold1219-augustus-gene-0.31, maker-scaffold11212-augustus-gene-0.26, maker-scaffold3146-snap-gene-1.20, maker-scaffold8782-augustus-gene-0.4, maker-scaffold2840-augustus-gene-0.29, maker-scaffold2790-augustus-gene-1.36, maker-scaffold1304-augustus-gene-1.46, maker-scaffold1540-augustus-gene-0.27, maker-scaffold3203-snap-gene-1.55, maker-scaffold7437-snap-gene-0.46, maker-scaffold170-augustus-gene-1.28, maker-scaffold9493-snap-gene-0.17, maker-scaffold11092-snap-gene-0.8, maker-scaffold6968-snap-gene-0.32, snap_masked-scaffold4320-abinit-gene-0.24, maker-scaffold442-snap-gene-3.17,
maker-scaffold8837-snap-gene-0.48, maker-scaffold5795-augustus-gene-0.36, maker-scaffold2790-augustus-gene-0.37, maker-scaffold1003-augustus-gene-1.28, snap_masked-scaffold590-abinit-gene-1.19, maker-scaffold2113-augustus-gene-0.32, maker-scaffold6857-snap-gene-0.37, maker-scaffold1839-snap-gene-0.37, maker-scaffold8764-snap-gene-0.14, maker-scaffold2675-augustus-gene-0.34, maker-scaffold643-snap-gene-1.47, maker-scaffold2782-augustus-gene-0.47, maker-scaffold12179-snap-gene-0.18, maker-scaffold4493-snap-gene-0.43, maker-scaffold3057-snap-gene-1.24, maker-scaffold3598-snap-gene-0.46, maker-scaffold6398-augustus-gene-0.34, augustus_masked-scaffold800-abinit-gene-1.1, maker-scaffold325-augustus-gene-0.19, maker-scaffold6753-snap-gene-0.48, maker-scaffold7268-augustus-gene-0.46, maker-scaffold3190-snap-gene-0.31, maker-scaffold5257-snap-gene-0.33, maker-scaffold9050-snap-gene-0.9, maker-scaffold3215-augustus-gene-0.28,
maker-C8446043-snap-gene-0.2, snap_masked-scaffold8336-abinit-gene-0.10, maker-scaffold8891-augustus-gene-0.35, maker-scaffold3413-snap-gene-0.45, maker-scaffold18-snap-gene-0.29, maker-scaffold3908-augustus-gene-1.31, snap_masked-scaffold4749-abinit-gene-0.31, maker-scaffold1146-augustus-gene-1.36, snap_masked-scaffold282-abinit-gene-0.20, augustus_masked-scaffold3801-abinit-gene-0.3, augustus_masked-scaffold1455-abinit-gene-0.0, maker-scaffold1282-augustus-gene-1.33, maker-scaffold4013-snap-gene-0.39, snap_masked-scaffold10560-abinit-gene-0.12, maker-scaffold3284-snap-gene-0.27, maker-scaffold12077-snap-gene-0.75, maker-scaffold5734-snap-gene-0.40, maker-scaffold9480-snap-gene-0.27, augustus_masked-scaffold1949-abinit-gene-0.6, maker-scaffold3153-augustus-gene-1.41, maker-scaffold3472-snap-gene-0.25, maker-scaffold8859-augustus-gene-1.23, snap_masked-scaffold10485-abinit-gene-0.6, maker-scaffold9972-augustus-gene-0.48, maker-scaffold6332-snap-gene-0.15,
maker-scaffold8-augustus-gene-0.50, snap_masked-scaffold6512-abinit-gene-1.11, maker-scaffold710-augustus-gene-0.28, maker-scaffold9994-augustus-gene-0.10, maker-scaffold2400-snap-gene-2.50, maker-scaffold18456-augustus-gene-0.16, maker-scaffold2695-augustus-gene-0.33, maker-scaffold3091-augustus-gene-0.35, maker-scaffold3548-augustus-gene-1.40, maker-scaffold2025-snap-gene-1.52, maker-scaffold1064-augustus-gene-3.15, snap_masked-scaffold7180-abinit-gene-0.15, maker-scaffold2670-snap-gene-0.26, maker-scaffold250-augustus-gene-0.25, snap_masked-scaffold21404-abinit-gene-0.1, augustus_masked-scaffold2577-abinit-gene-0.2, maker-scaffold202-augustus-gene-2.38, maker-scaffold1293-snap-gene-0.52, maker-scaffold5733-augustus-gene-0.23, maker-scaffold399-snap-gene-0.43, maker-scaffold6753-snap-gene-0.55, maker-scaffold20-augustus-gene-0.23, maker-scaffold1596-snap-gene-0.39, maker-scaffold6766-augustus-gene-0.22, maker-scaffold16494-snap-gene-0.16,
maker-scaffold6033-snap-gene-0.28, maker-scaffold5056-snap-gene-0.22, maker-scaffold3218-snap-gene-0.12, maker-scaffold111-snap-gene-1.21, maker-scaffold5913-snap-gene-0.38, maker-scaffold2422-augustus-gene-1.41, maker-scaffold746-augustus-gene-0.41, maker-scaffold1732-snap-gene-0.45, maker-scaffold14207-snap-gene-0.0, maker-scaffold2242-snap-gene-0.35, maker-scaffold5417-augustus-gene-0.30, maker-scaffold9096-augustus-gene-0.12, maker-scaffold6231-snap-gene-0.35, maker-scaffold1104-augustus-gene-0.38, snap_masked-scaffold4480-abinit-gene-0.9, maker-scaffold6160-augustus-gene-0.25, maker-scaffold489-augustus-gene-1.57, maker-scaffold3813-snap-gene-0.41, maker-scaffold10718-snap-gene-0.7, maker-scaffold282-snap-gene-0.30, maker-scaffold6417-augustus-gene-0.22, maker-scaffold430-augustus-gene-0.40, augustus_masked-scaffold3724-abinit-gene-0.8, maker-scaffold3577-augustus-gene-0.18, maker-scaffold5240-augustus-gene-1.34,
snap_masked-scaffold1911-abinit-gene-0.14, maker-scaffold146-snap-gene-0.45, maker-scaffold7527-augustus-gene-0.26
